Coenzyme metabolism > lipoic acid biosynthesis
Beta vulgaris subsp. vulgaris, MapMan bin assignment (MapMan store resource 534)

Identifier: 7.15
Parent bin: Coenzyme metabolism
Child terms with annotated genes: Coenzyme metabolism > lipoic acid biosynthesis > lipoate synthase (1); Coenzyme metabolism > lipoic acid biosynthesis > lipoyltransferase (2)

Coenzyme metabolism > lipoic acid biosynthesis > lipoate synthase (1):
bv3_052570_chkw

Coenzyme metabolism > lipoic acid biosynthesis > lipoyltransferase (2):
bv4_071750_dyci, bv5_123520_frrd
